4-Aminobutanoate Degradation I (PW366675)

Organism: Desulfovibrio piger ATCC 29098
Category: Metabolic
Propagated by homology from PW002068

Summary
Putrescine is an organic chemical produced when amino acids are broken down in organsisms, both living and dead. It can be used as a carbon and nitrogen source in E. coli, and is broken down into gamma-aminobutyric acid (GABA). In this pathway, GABA from putrescine degradation reacts with oxoglutaric acid in a reversible reaction catalyzed by 4-aminobutyrate aminotransferase. This reaction forms succinic acid semialdehyde, as well as L-glutamic acid as a byproduct. Succinic acid semialdehyde is then converted to succinic acid in a reaction catalyzed by succinate-semialdehyde dehydrogenase, using NAD as a cofactor. Succinic acid can then be used by the bacteria in the TCA cycle.

Proteins
Aminotransferase

Genes in the diagram
mmsA, argD

Compounds and other labels in the diagram
Hydrogen Ion; L-Glutamic acid; NAD; NADH; Oxoglutaric acid; Putrescine; Succinic acid; Succinic acid semialdehyde; Water; γ-Aminobutyric acid